Histidine metabolism in Prevotella melaninogenica D18
Subsystem of AGORA2 Prevotella melaninogenica D18, a genome-scale metabolic model of Prevotella melaninogenica D18, version 2.01. It holds 8 reactions and 13 genes.
Reactions are grouped by the subsystem they have in other AGORA2 strains.

1. 4-imidazolone-5-propanoate:oxygen oxidoreductase
   Hydrogen peroxide + Hydantoin-5-propionate <-> 4-Imidazolone-5-propanoate + H2O + O2  (cytoplasm)
   Genes: WP_050759764.1

2. Imidazolonepropionase, EC 3.5.2.7
   4-Imidazolone-5-propanoate + H2O -> N-Formimidoyl-L-glutamate + H+  (cytoplasm)
   Genes: HMPREF0660_RS04790 or WP_004359850.1

3. formimidoylglutamase, EC 3.5.3.8
   N-Formimidoyl-L-glutamate + H2O + H+ -> Formamide + L-glutamate  (cytoplasm)
   Genes: HMPREF0660_RS07125 or HMPREF0660_RS07250

4. Histidinol-phosphate aminotransferase (EC 2.6.1.9)
   2-Oxoglutarate + L-Histidinol phosphate <-> L-glutamate + 3-(Imidazol-4-yl)-2-oxopropyl phosphate  (cytoplasm)
   Genes: 575612.3.852_9.peg

5. Nforglu[c] amidohydrolase, EC 3.5.1.68
   H2O + N-Formyl-L-glutamate <-> Formate + L-glutamate  (cytoplasm)
   Genes: HMPREF0660_RS03650 or HMPREF0660_RS10530

6. N-Formyl-L-aspartate amidohydrolase
   H2O + N-Formyl-L-aspartate <-> L-aspartate + Formate  (cytoplasm)
   Genes: HMPREF0660_RS06005

7. Histidase, EC 4.3.1.3
   L-histidine -> Ammonium + Urocanate  (cytoplasm)
   Genes: HMPREF0660_RS04785 or WP_004359848.1

8. Urocanase, EC 4.2.1.49
   H2O + Urocanate -> 4-Imidazolone-5-propanoate  (cytoplasm)
   Genes: HMPREF0660_RS04780 or WP_004359846.1